Solute transport > carrier-mediated transport > BART superfamily > AEC family
Panicum hallii, MapMan bin assignment (PLAZA 5.0)

Identifier: 24.2.5.2
Parent bin: Solute transport > carrier-mediated transport > BART superfamily
Child terms with annotated genes: Solute transport > carrier-mediated transport > BART superfamily > AEC family > auxin efflux transporter (PIN) (13); Solute transport > carrier-mediated transport > BART superfamily > AEC family > auxin transporter (PILS) (6)

Solute transport > carrier-mediated transport > BART superfamily > AEC family > auxin efflux transporter (PIN) (13):
Pahal.8G021300, Pahal.5G041700, Pahal.8G075000, Pahal.5G182100, Pahal.4G056900, Pahal.1G382200, Pahal.5G122200, Pahal.2G323500, Pahal.3G169600, Pahal.3G019450, Pahal.4G267000, Pahal.2G324100, Pahal.5G229600

Solute transport > carrier-mediated transport > BART superfamily > AEC family > auxin transporter (PILS) (6):
- Pahal.9G620200
- Pahal.5G113200
- Pahal.1G302100
- Pahal.2G314600
- Pahal.1G301800
- Pahal.2G360900
